Tetrahydrofolate interconversion in Perkinsus chesapeaki

Class: One-carbon metabolism. Proteins placed by automatic annotation (unreviewed entries).

Member: glycine hydroxymethyltransferase (EC 2.1.2.1). Genes: FOL47_010550 (A0A7J6L1T6), SHMT1_2 (FOL47_007161, A0A7J6LMX3)
  (6R)-5,10-methylene-5,6,7,8-tetrahydrofolate + glycine + H2O = (6S)-5,6,7,8-tetrahydrofolate + L-serine [RHEA:15481]
Other members. Genes: FOL47_011164 (A0A7J6MN41), FOL47_009943 (A0A7J6MQR5)
